A KEGG organism pathway
Organism: Cupriavidus necator N-1 (Prokaryotes > Bacteria > Betaproteobacteria > Cupriavidus)
The steps and any description are KEGG's general ones. This genome's genes are matched to them by orthology.

Reaction sequence 1 (genes listed for only part of it):
1) L-Tryptophan => L-Formylkynurenine. L-Tryptophan + Oxygen <=> L-Formylkynurenine (R00678, EC 1.13.11.11). Catalysed by tryptophan 2,3-dioxygenase: kynA (CNE_1c27160), tdo (CNE_BB1p03190).
2) L-Formylkynurenine => L-Kynurenine. L-Formylkynurenine + H2O <=> Formate + L-Kynurenine (R01959, EC 3.5.1.9). Catalysed by arylformamidase: CNE_1c29550; arylformamidase: kynB (CNE_1c27140).
3) L-Kynurenine => 3-Hydroxy-L-kynurenine. Reaction R01960. No gene is listed for this step.
4) 3-Hydroxy-L-kynurenine => 3-Hydroxyanthranilate. 3-Hydroxy-L-kynurenine + H2O <=> 3-Hydroxyanthranilate + L-Alanine (R02668, EC 3.7.1.3). Catalysed by kynureninase: kynU (CNE_1c27150).
5) 3-Hydroxyanthranilate => 2-Amino-3-carboxymuconate semialdehyde. Reaction R02665. No gene is listed for this step.
6) 2-Amino-3-carboxymuconate semialdehyde => 2-Aminomuconate semialdehyde. 2-Amino-3-carboxymuconate semialdehyde <=> 2-Aminomuconate semialdehyde + CO2 (R04323, EC 4.1.1.45). Catalysed by aminocarboxymuconate-semialdehyde decarboxylase: CNE_2c02880, acmD (CNE_2c03490).
7) 2-Aminomuconate semialdehyde => 2-Aminomuconate. 2-Aminomuconate semialdehyde + NAD+ + H2O <=> 2-Aminomuconate + H+ + NADH (R03889, EC 1.2.1.32). Catalysed by aminomuconate-semialdehyde/2-hydroxymuconate-6-semialdehyde dehydrogenase: dmpC1 (CNE_BB1p12000), dmpC (CNE_2c04930), dmpC2 (CNE_BB1p13290).

Further reactions:
3-Hydroxyanthranilate => Cinnavalininate. 2 3-Hydroxyanthranilate + 4 Oxygen <=> Cinnavalininate + 2 Superoxide + 2 Hydrogen peroxide + 2 H+ (R02670, EC 1.11.1.21, 1.11.1.6). Catalysed by catalase: katA (CNE_1c30660); catalase-peroxidase: katG (CNE_1c26670).
Indole-3-acetaldehyde => Indole-3-acetate. Indole-3-acetaldehyde + NAD+ + H2O <=> Indole-3-acetate + NADH + H+ (R02678, EC 1.2.1.3). Catalysed by aldehyde dehydrogenase (NAD+): puuC (CNE_1c17170), CNE_BB1p07320, aldA (CNE_BB2p01420), dhaS1 (CNE_1c07510), dhaS3 (CNE_BB1p06050), dhaS1 (CNE_BB1p05400), aldX (CNE_BB1p09210), CNE_1c18970.
(Indol-3-yl)acetamide => Indole-3-acetate. (Indol-3-yl)acetamide + H2O <=> Indole-3-acetate + Ammonia (R03096, EC 3.5.1.4). Catalysed by amidase: amiD (CNE_1c17770), CNE_2c22730, gatA2 (CNE_1c15050), bam (CNE_1c33050), nylA (CNE_2c03660), bam (CNE_2c18300), gatA (CNE_BB2p03530), CNE_1c16790, gatA2 (CNE_2c11330).
3-Indoleacetonitrile => Indole-3-acetate. 3-Indoleacetonitrile + 2 H2O <=> Indole-3-acetate + Ammonia (R03093, EC 3.5.5.1). Catalysed by nitrilase: nit (CNE_BB1p06180), nitA (CNE_BB1p06230), CNE_BB1p06270, nit (CNE_2c20820), nitA (CNE_1c19260).
L-Formylkynurenine => Formylanthranilate. L-Formylkynurenine + H2O <=> Formylanthranilate + L-Alanine (R03936, EC 3.7.1.3). Catalysed by kynureninase: kynU.
Formylanthranilate => Anthranilate. Formylanthranilate + H2O <=> Formate + Anthranilate (R00988, EC 3.5.1.9). Catalysed by arylformamidase: CNE_1c29550; arylformamidase: kynB.
L-Kynurenine => Anthranilate. L-Kynurenine + H2O <=> Anthranilate + L-Alanine (R00987, EC 3.7.1.3). Catalysed by kynureninase: kynU.
2-Oxoadipate => Glutaryl-CoA. 2-Oxoadipate + CoA + NAD+ <=> Glutaryl-CoA + CO2 + NADH + H+ (R01933, EC 1.2.1.-). Catalysed by dihydrolipoyl dehydrogenase: pdhL (CNE_1c14040), pdhD (CNE_2c10580), odhL (CNE_1c22330); 2-oxoglutarate dehydrogenase E2 component (dihydrolipoamide succinyltransferase): sucB (CNE_1c22340).
Glutaryl-CoA => Crotonoyl-CoA. Glutaryl-CoA + Electron-transferring flavoprotein <=> Crotonoyl-CoA + Reduced electron-transferring flavoprotein + CO2 (R02488, EC 1.3.8.6). Catalysed by glutaryl-CoA dehydrogenase: mmgC8 (CNE_1c27180).
Crotonoyl-CoA => (S)-3-Hydroxybutanoyl-CoA. (S)-3-Hydroxybutanoyl-CoA <=> Crotonoyl-CoA + H2O (R03026, EC 4.2.1.17). Catalysed by enoyl-CoA hydratase: fadB2 (CNE_1c32440); 3-hydroxyacyl-CoA dehydrogenase / enoyl-CoA hydratase / 3-hydroxybutyryl-CoA epimerase: fadJ2 (CNE_BB1p08610), fadJ3 (CNE_BB1p09250).
(S)-3-Hydroxybutanoyl-CoA => Acetoacetyl-CoA. (S)-3-Hydroxybutanoyl-CoA + NAD+ <=> Acetoacetyl-CoA + NADH + H+ (R01975, EC 1.1.1.35). Catalysed by 3-hydroxyacyl-CoA dehydrogenase / enoyl-CoA hydratase / 3-hydroxybutyryl-CoA epimerase: fadJ2, fadJ3.
Acetoacetyl-CoA => Acetyl-CoA. 2 Acetyl-CoA <=> CoA + Acetoacetyl-CoA (R00238, EC 2.3.1.9). Catalysed by acetyl-CoA C-acetyltransferase: fadA (CNE_BB2p01480), thlA (CNE_1c01610), phaA1 (CNE_1c14660), fadA2 (CNE_1c15600), bktB (CNE_1c14710), fadA2 (CNE_2c07060), CNE_1c12900, pcaF2 (CNE_2c06090), fadA1 (CNE_2c06150), phaA (CNE_2c13280), fadA2 (CNE_BB1p08600), thlA (CNE_BB1p02570), CNE_BB1p03780, CNE_BB1p05180, CNE_BB1p05190, CNE_BB1p05870, fadA4 (CNE_BB1p09260), thlA (CNE_BB2p01320), phaA (CNE_BB1p11060), CNE_BB1p11190, CNE_BB1p04700.
5-Hydroxy-N-formylkynurenine => 5-Hydroxykynurenine. 5-Hydroxy-N-formylkynurenine + H2O <=> 5-Hydroxykynurenine + Formate (R04911, EC 3.5.1.9). Catalysed by arylformamidase: CNE_1c29550; arylformamidase: kynB.
5-Hydroxyindoleacetaldehyde => 5-Hydroxyindoleacetate. 5-Hydroxyindoleacetaldehyde + NAD+ + H2O <=> 5-Hydroxyindoleacetate + H+ + NADH (R04903, EC 1.2.1.3). Catalysed by aldehyde dehydrogenase (NAD+): puuC, CNE_BB1p07320, aldA, dhaS1, dhaS3, aldX, CNE_1c18970.
Melatonin => 6-Hydroxymelatonin. Melatonin + [Reduced NADPH---hemoprotein reductase] + Oxygen <=> 6-Hydroxymelatonin + [Oxidized NADPH---hemoprotein reductase] + H2O (R03629, EC 1.14.14.1). Catalysed by cytochrome P450 / NADPH-cytochrome P450 reductase: cypE (CNE_2c09660).

The pathway described above: Tryptophan metabolism - Cupriavidus necator N-1
KEGG pathway cnc00380
Class: Metabolism > Amino acid metabolism
